# Bcl2l11
Organism: Mus musculus (translated from human by orthology)
Identifier: O54918
Protein name: Bcl-2-like protein 11

Regulation collected from pathway and interaction resources:
Mcl1 (Induced myeloid leukemia cell differentiation protein Mcl-1 homolog) inhibits Bcl2l11 [BioGRID, Cui2007, ELM, HINT, HPRD, InnateDB, IntAct, KEGG, Lit-BM-17, REACH, SPIKE, Wang; PMID 19622586, 20074640, 17389404, 10837489, 16213503, 17525735, 20066663, 20085765, 20159608, 21132008, 21199865, 21507240, 21613222, 22516262, 23245996, 26859456, 27701804, 31459977, 33961781, 9731710, 15014070, 16697956, 15694340, 15989957, 17097560, 19148187, 19150432, 20836993, 26045051, 26186194, 27013495, 23977393, 17145710]
Bcl2l1 (Bcl-2-like protein 1) inhibits Bcl2l11 [Cui2007, HINT, HPRD, HuRI, IntAct, Lit-BM-17, REACH, SPIKE, Wang; PMID 11583631, 14596824, 15694340, 17525735, 19726685, 21671007, 23151250, 25907960, 28970875, 29149594, 33961781, 9731710, 10198631, 11859372, 16697956, 9430630, 32296183, 16260615, 17289999, 19427863, 20836993, 21199865, 22516262, 23245996, 26186194, 27013495, 23977393, 17145710]
Bcl2 (Apoptosis regulator Bcl-2) inhibits Bcl2l11 [Cui2007, HINT, HPRD, IntAct, Lit-BM-17, NetPath, REACH, SPIKE, Wang; PMID 11583631, 15694340, 17074758, 17289999, 17692808, 21199865, 21671007, 23845444, 26004684, 33961781, 9430630, 9731710, 10198631, 16697956, 9463381, 17097560, 19805519, 20836993, 26186194, 14517273, 25563557, 17145710]
Foxo3 (Forkhead box protein O3) inhibits (majority of sources) or activates Bcl2l11 [ACSN, Cui2007, SPIKE, Wang; PMID 10783894, 11050388, 11094066, 11154281, 11301023, 11495903, 11994454, 14684737, 15509806, 16288288, 17604722, 17646672, 18281283, 18644865, 19494111, 20673124, 15688014]
Mapk1 (Mitogen-activated protein kinase 1) inhibits Bcl2l11 [ACSN, BEL-Large-Corpus, HPRD, KEGG, NetworKIN, PhosphoSite, REACH, SIGNOR, SPIKE, iPTMnet, phosphoELM; PMID 12646560, 15486085, 19150432, 12818176, 14555991, 15486195, 17570479, 15212693, 28197631, 28474232, 16282323, 17604722]
Mapk3 (Mitogen-activated protein kinase 3) inhibits Bcl2l11 [ACSN, BEL-Large-Corpus, HPRD, PhosphoSite, REACH, SIGNOR, SPIKE, Sparser, iPTMnet, phosphoELM; PMID 12646560, 15486085, 19150432, 12818176, 14555991, 15486195, 18174237, 25915848, 15212693, 28474232, 17604722]
Bcl2l2 (Bcl-2-like protein 2) inhibits Bcl2l11 [Cui2007, HINT, HPRD, HuRI, IntAct, Lit-BM-17, SPIKE, Wang; PMID 15694340, 17289999, 21199865, 33961781, 9731710, 16697956, 9430630, 32296183, 17145710]
Mapk8 activates (majority of sources) or inhibits Bcl2l11 [ACSN, CA1, Cui2007, HPRD, HPRD-phos, InnateDB, NCI-PID, PhosphoPoint, PhosphoSite, Reactome, SIGNOR, Wang, iPTMnet, phosphoELM; PMID 12591950, 12818176, 18691976, 14555991, 15486195, 22071694, 15470142, 18174237, 18498746]
E2f1 (Transcription factor E2F1) activates Bcl2l11 [ACSN, Cui2007, SPIKE, Wang; PMID 11050388, 11301023, 11495903, 14684737, 17604722, 18281283, 19494111, 18319725]
Dynll1 (Dynein light chain 1, cytoplasmic) inhibits Bcl2l11 [BioGRID, Cui2007, HINT, HPRD, InnateDB, LMPID, SPIKE, Wang; PMID 12591950, 14561217, 15193260, 33961781, 10198631, 11148209, 11178896]
Mapk9 (Mitogen-activated protein kinase 9) activates (majority of sources) or inhibits Bcl2l11 [ACSN, HPRD, HPRD-phos, NCI-PID, PhosphoPoint, PhosphoSite, SIGNOR, Wang, iPTMnet, phosphoELM; PMID 12591950, 12818176, 18691976, 14555991, 15486195, 15470142, 18174237]
Akt1 (RAC-alpha serine/threonine-protein kinase) inhibits Bcl2l11 [ACSN, HPRD, InnateDB, PhosphoPoint, PhosphoSite, SIGNOR, SPIKE, iPTMnet; PMID 16282323, 30923040, 17145710]
Cdk1 (Cyclin-dependent kinase 1) activates Bcl2l11 [HINT, NetworKIN, SIGNOR, iPTMnet; PMID 21924351, 22071694, 17570479]
Dlc1 inhibits Bcl2l11 [SPIKE; PMID 11483992, 11546872, 12209154]
Ddit3 (DDIT3 upstream open reading frame protein) activates Bcl2l11 [KEGG, SPIKE; PMID 17604722, 18471544]
Ddit3 (DNA damage-inducible transcript 3 protein) activates Bcl2l11 [KEGG, SPIKE; PMID 17604722, 18471544]
Mapk14 (Mitogen-activated protein kinase 14) inhibits Bcl2l11 [NetworKIN, SIGNOR, iPTMnet; PMID 17570479, 15486195]
Aurka (Aurora kinase A) inhibits Bcl2l11 [PhosphoSite, SIGNOR, iPTMnet; PMID 23912711]
Egln3 activates Bcl2l11 [SIGNOR; PMID 31375625]
Fus (RNA-binding protein FUS) activates Bcl2l11 [SPIKE; PMID 18471544]
Kdm4a (Lysine-specific demethylase 4A) inhibits Bcl2l11 [SPIKE; PMID 18022353]
Myc (Myc proto-oncogene protein) activates Bcl2l11 [SPIKE; PMID 12209154]
Rack1 (Small ribosomal subunit protein RACK1) acts on Bcl2l11 [ACSN, SPIKE; PMID 18420585]
Setd1a (Histone-lysine N-methyltransferase SETD1A) activates Bcl2l11 [SPIKE; PMID 18022353]
Signalling regulators without a cited paper, each activates Bcl2l11: Bag1, Fos, Ier3, Il21, Tp73 [Wang]; Casp3, Jun [Cui2007, Wang]; Cebpz [KEGG]
Signalling regulators without a cited paper, each inhibits Bcl2l11: Ephb2 [KEGG]; Map2k1 [Cui2007, Wang]; Sirt1 [Wang]
Foxo3 (Forkhead box protein O3) induces transcription of Bcl2l11 [ARACNe-GTEx, DoRothEA-A, ExTRI, GEREDB, IntAct, KEGG, NTNU.Curated, PAZAR, SIGNOR, TFactS, TRRUST, DoRothEA confidence A; PMID 12913110, 14527951, 14981546, 15674333, 15688014, 16373335, 17618288, 17626006, 19623194, 19690465, 20231287, 21164521, 21654193, 22349704, 22914323, 23257900]
Foxo1 (Forkhead box protein O1) induces transcription of Bcl2l11 [ExTRI, GEREDB, IntAct, KEGG, NTNU.Curated, SIGNOR, TFactS, DoRothEA confidence A; PMID 12913110, 16006742, 16123151, 17702754, 19690465, 19757185]
Jun (Transcription factor Jun) induces transcription of Bcl2l11 [ExTRI, GEREDB, KEGG; PMID 16153157, 17702754, 21439021, 22869147, 23285061]
E2f1 (Transcription factor E2F1) induces transcription of Bcl2l11 [ENCODE-proximal, ExTRI, NTNU.Curated, ReMap, DoRothEA confidence D; PMID 16243973, 19893569, 23152504]
Ddit3 (DDIT3 upstream open reading frame protein) induces transcription of Bcl2l11 [ExTRI, GOA; PMID 22347430, 22761832]
Ddit3 (DNA damage-inducible transcript 3 protein) induces transcription of Bcl2l11 [ExTRI, GOA; PMID 22347430, 22761832]
Egr1 (Early growth response protein 1) induces transcription of Bcl2l11 [ExTRI, GEREDB, NTNU.Curated, PAZAR, DoRothEA confidence D; PMID 20676141, 21451041]
Foxo4 (Forkhead box protein O4) induces transcription of Bcl2l11 [DoRothEA-A, ExTRI, GEREDB, KEGG, NTNU.Curated, PAZAR, TFe, DoRothEA confidence A; PMID 15824087, 21858169]
Rela (Transcription factor p65) represses transcription of Bcl2l11 [ExTRI, NTNU.Curated, TRRUST, DoRothEA confidence D; PMID 18223231, 23874387]
Runx3 induces transcription of Bcl2l11 [ExTRI, NTNU.Curated; PMID 16373335, 16738314]
Ar (Androgen receptor) regulates transcription of Bcl2l11 [HTRIdb; PMID 20610535]
Creb1 (Cyclic AMP-responsive element-binding protein 1) induces transcription of Bcl2l11 [TRRUST, DoRothEA confidence D; PMID 20367563]
E2f4 (Transcription factor E2F4) regulates transcription of Bcl2l11 [HTRIdb, PAZAR, ReMap, DoRothEA confidence B; PMID 17531812]
Esr1 (Estrogen receptor) regulates transcription of Bcl2l11 [HTRIdb; PMID 18414489]
Foxp3 (Forkhead box protein P3) regulates transcription of Bcl2l11 [HTRIdb; PMID 20554955]
Gata4 (Transcription factor GATA-4) represses transcription of Bcl2l11 [GOA; PMID 25590961]
Nfkb1 (Nuclear factor NF-kappa-B p105 subunit) represses transcription of Bcl2l11 [TRRUST, DoRothEA confidence D; PMID 18223231]
Yy1 (Transcriptional repressor protein YY1) represses transcription of Bcl2l11 [ExTRI, NTNU.Curated; PMID 23874387]
Transcription factors without a cited paper, each regulates transcription of Bcl2l11: Fos [KEGG, PAZAR, DoRothEA confidence A]
Phosphorylation at Ser44 by Mapk8 [HPRD, KEA, PhosphoSite, phosphoELM; PMID 12591950]; Cdk1 [PhosphoSite]
Phosphorylation at Ser55 by Mapk9 [HPRD, KEA, NCI-PID, PhosphoSite, SIGNOR; PMID 12818176, 15470142]; Mapk8 [HPRD, KEA, NCI-PID, PhosphoSite; PMID 12818176, 15470142]; Mapk10 [SIGNOR; PMID 12818176]; Mapk3 [PhosphoSite]; Mapk1 [PhosphoSite]
Phosphorylation at Thr56 by Mapk9 [HPRD, KEA, PhosphoSite, phosphoELM; PMID 12591950]; Mapk8 [HPRD, KEA, PhosphoSite; PMID 12591950]
Phosphorylation at Ser58 by Mapk9 [KEA; PMID 12591950]; Mapk8 [HPRD, KEA, PhosphoSite; PMID 12591950]
Phosphorylation at Ser65 by Mapk1 [BEL-Large-Corpus, HPRD, KEA, PhosphoSite, REACH, SIGNOR, phosphoELM; PMID 12818176, 14555991, 15486195, 17570479, 15212693, 28197631, 28474232]; Mapk3 [BEL-Large-Corpus, HPRD, KEA, PhosphoSite, REACH, SIGNOR, Sparser, phosphoELM; PMID 12818176, 14555991, 15486195, 15212693, 19150432, 28474232]; Mapk9 [HPRD, KEA, NCI-PID, PhosphoSite, SIGNOR, phosphoELM; PMID 12818176, 14555991, 15486195, 15470142, 18174237]; Mapk8 [HPRD, KEA, NCI-PID, PhosphoSite, Reactome, SIGNOR, phosphoELM; PMID 12818176, 14555991, 15486195, 15470142, 18174237]; Mapk14 [KEA, SIGNOR; PMID 17570479, 15486195]; Mapk10 [PhosphoSite, SIGNOR; PMID 15486195]; Mapk8 [PhosphoSite]
Hydroxylation at Pro68 by Egln3 [SIGNOR; PMID 31375625]
Phosphorylation at Ser69 by Mapk1 [BEL-Large-Corpus, HPRD, KEA, PhosphoSite, REACH, SIGNOR, phosphoELM; PMID 12818176, 14555991, 15486195, 17570479, 15212693, 28197631, 28474232]; Mapk3 [BEL-Large-Corpus, HPRD, KEA, PhosphoSite, REACH, SIGNOR, Sparser, phosphoELM; PMID 12818176, 14555991, 15486195, 15212693, 19150432, 28474232]; Mapk9 [HPRD, KEA, NCI-PID, PhosphoSite, SIGNOR, phosphoELM; PMID 12818176, 14555991, 15486195, 15470142, 18174237]; Mapk8 [HPRD, KEA, NCI-PID, PhosphoSite, Reactome, SIGNOR, phosphoELM; PMID 12818176, 14555991, 15486195, 15470142, 18174237]; Mapk14 [KEA, SIGNOR; PMID 17570479, 15486195]
Phosphorylation at Ser73 by Mapk9 [HPRD, KEA, PhosphoSite, SIGNOR, phosphoELM; PMID 12818176, 18691976]; Mapk8 [HPRD, KEA, PhosphoSite, SIGNOR, phosphoELM; PMID 12818176, 18691976]; Mapk10 [SIGNOR; PMID 12818176]
Phosphorylation at Ser77 by Mapk9 [HPRD, KEA, PhosphoSite, SIGNOR, phosphoELM; PMID 12818176, 18691976]; Mapk8 [HPRD, KEA, PhosphoSite, SIGNOR, phosphoELM; PMID 12818176, 18691976]
Phosphorylation at Ser83 by Akt1 [PhosphoSite, SIGNOR; PMID 16282323]
Phosphorylation at Ser88 by Akt1 [PhosphoSite, SIGNOR; PMID 16282323]
Phosphorylation at Ser90 by Aurka [PhosphoSite, SIGNOR; PMID 23912711]
Phosphorylation at Tyr92 by Lyn [PhosphoSite]
Phosphorylation at Ser94 by Aurka [PhosphoSite, SIGNOR; PMID 23912711]
Phosphorylation at Ser100 by Mapk9 [HPRD, KEA, PhosphoSite, phosphoELM; PMID 12591950]; Mapk8 [HPRD, KEA, PhosphoSite, phosphoELM; PMID 12591950]; Cdk1 [PhosphoSite, SIGNOR; PMID 22071694]; Aurka [PhosphoSite, SIGNOR; PMID 23912711]; Mapk3 [PhosphoSite]; Mapk1 [PhosphoSite]; Mapk8 [PhosphoSite]
Phosphorylation at Ser105 by Mapk9 [HPRD, KEA, PhosphoSite, phosphoELM; PMID 12591950]; Mapk8 [HPRD, KEA, PhosphoSite, phosphoELM; PMID 12591950]; Cdk1 [SIGNOR; PMID 22071694]
Phosphorylation at Thr112 by Mapk9 [HPRD, KEA, PhosphoSite, phosphoELM; PMID 12591950]; Mapk8 [HPRD, KEA, PhosphoSite, SIGNOR, phosphoELM; PMID 12591950]; Mapk10 [SIGNOR; PMID 18498746]; Mapk3 [PhosphoSite]; Mapk1 [PhosphoSite]; Mapk8 [PhosphoSite]
Phosphorylation at Ser114 by Mapk9 [HPRD, KEA, PhosphoSite, phosphoELM; PMID 12591950]; Mapk8 [HPRD, KEA, PhosphoSite, phosphoELM; PMID 12591950]; Mapk8 [PhosphoSite]
Phosphorylation at Tyr161 by Lyn [PhosphoSite]
Binding partners, no direction known: Bcl2l10 [HINT, HuRI, IntAct, Lit-BM-17; PMID 23235460, 33961781, 32296183]; Bcl2l11 [HINT, HPRD, Lit-BM-17, NetPath; PMID 17289999, 23374347, 26317395, 29149594, 32966763, 9731710, 14517273, 16282323]; Foxo6 [KEGG]; Ubqln2 [BioGRID, HuRI; PMID 21378313]; Ywhab [HPRD, NetPath, SPIKE, Wang; PMID 16282323, 17145710]